One subsystem of EMBL GEMs Acidisphaera rubrifaciens HS AP3, a genome-scale metabolic model of Acidisphaera rubrifaciens HS AP3: 6 reactions and 3 genes.
The model file names no subsystems; reactions are grouped by the subsystem or pathway that their identifiers have in BiGG, VMH, KEGG or MetaCyc, so a group may be only a fragment of its pathway.

1. Acetyl CoA C acyltransferase  decanoyl CoA, EC 2.3.1.16
   Acetyl-CoA + Decanoyl CoA ⇌ 3-Oxododecanoyl-CoA + Coenzyme A  (cytosol)
   Genes: WP_048862089.1

2. Acetyl CoA C acyltransferase  dodecanoyl CoA
   Acetyl-CoA + Dodecanoyl CoA n C120CoA ⇌ 3-Oxotetradecanoyl-CoA + Coenzyme A  (cytosol)
   Genes: WP_048862089.1

3. Acyl CoA dehydrogenase  2 methylbutnoyl CoA, EC 1.3.99.2
   O2 + 2 2-Methylbutanoyl-CoA → 2 H2O + 2 Trans-2-Methylbut-2-enoyl-CoA  (cytosol)
   Genes: WP_084623281.1

4. Acyl CoA dehydrogenase  decanoyl CoA, EC 1.1.1, 1.3.99.3
   Nicotinamide adenine dinucleotide + Decanoyl CoA ⇌ Trans-Dec-2-enoyl-CoA + H+ + Nicotinamide adenine dinucleotide - reduced  (cytosol)
   Genes: WP_084623281.1

5. Acyl CoA dehydrogenase  dodecanoyl CoA
   Nicotinamide adenine dinucleotide + Dodecanoyl CoA n C120CoA ⇌ H+ + Nicotinamide adenine dinucleotide - reduced + Trans Dodec 2 enoyl CoA  (cytosol)
   Genes: WP_084623281.1

6. 3 hydroxyacyl CoA dehydrogenase
   Nicotinamide adenine dinucleotide + 3-Hydroxy-2-methylpropanoate → H+ + Nicotinamide adenine dinucleotide - reduced + S Methylmalonate semialdehyde  (cytosol)
   Genes: WP_048862088.1

Subsystem: Lipids